# DNA damage response > homologous recombination repair (HR) > BRCC DNA-damage response complex

Organism: Arabidopsis thaliana
Source: MapMan bin assignment (PLAZA 5.0)

DNA damage response > homologous recombination repair (HR) > BRCC DNA-damage response complex > component BRCA2 (2):
- BRCA2(IV) (BREAST CANCER 2 like 2A)
- BRCA2B (BRCA2-like B)

DNA damage response > homologous recombination repair (HR) > BRCC DNA-damage response complex > component BRCC36 (2):
BRCC36A BRCC36B

DNA damage response > homologous recombination repair (HR) > BRCC DNA-damage response complex > component BRCC45 (1):
AT5G42470

DNA damage response > homologous recombination repair (HR) > BRCC DNA-damage response complex > component RAD51 (1):
RAD51

DNA damage response > homologous recombination repair (HR) > BRCC DNA-damage response complex > component NBA1 (2):
- AT4G32960 (BRISC/BRCA1-A complex protein)
- AT4G32970 (BRISC/BRCA1-A complex protein)

Identifier: 14.3.2
Parent bin: DNA damage response > homologous recombination repair (HR)
Child terms with annotated genes: DNA damage response > homologous recombination repair (HR) > BRCC DNA-damage response complex > component BRCA2 (2); DNA damage response > homologous recombination repair (HR) > BRCC DNA-damage response complex > component BRCC36 (2); DNA damage response > homologous recombination repair (HR) > BRCC DNA-damage response complex > component BRCC45 (1); DNA damage response > homologous recombination repair (HR) > BRCC DNA-damage response complex > component RAD51 (1); DNA damage response > homologous recombination repair (HR) > BRCC DNA-damage response complex > component NBA1 (2)
